Cellular respiration > oxidative phosphorylation > NADH dehydrogenase complex > non-core modules > component NDUFC2/B14.5b
Marchantia polymorpha, MapMan bin assignment (MapMan store resource 538)

Identifier: 2.4.1.4.7
Parent bin: Cellular respiration > oxidative phosphorylation > NADH dehydrogenase complex > non-core modules

Genes assigned to this bin (1):
- mapoly0053s0096
